Terpenoid backbone biosynthesis - Uncultured Sphingopyxis sp. UC10
KEGG pathway sphu00900
Organism: Uncultured Sphingopyxis sp. UC10 (Prokaryotes > Bacteria > Alphaproteobacteria > Sphingopyxis)
Genes are placed on KEGG's reference pathway by orthology. The organism may not use every step.
Class: Metabolism > Metabolism of terpenoids and polyketides

C5 isoprenoid biosynthesis, non-mevalonate pathway (module M00096, partly present):
Step 1: D-Glyceraldehyde 3-phosphate + Pyruvate <=> 1-Deoxy-D-xylulose 5-phosphate. Pyruvate + D-Glyceraldehyde 3-phosphate <=> 1-Deoxy-D-xylulose 5-phosphate + CO2 (R05636, EC 2.2.1.7). Catalysed by 1-deoxy-D-xylulose-5-phosphate synthase: dxs (SPPYR_3835).
Step 2: 1-Deoxy-D-xylulose 5-phosphate => 2-C-Methyl-D-erythritol 4-phosphate. 2-C-Methyl-D-erythritol 4-phosphate + NADP+ <=> 1-Deoxy-D-xylulose 5-phosphate + NADPH + H+ (R05688, EC 1.1.1.267). Catalysed by 1-deoxy-D-xylulose-5-phosphate reductoisomerase: dxr (SPPYR_0833).
Step 3: 2-C-Methyl-D-erythritol 4-phosphate => 4-(Cytidine 5'-diphospho)-2-C-methyl-D-erythritol. 2-C-Methyl-D-erythritol 4-phosphate + CTP <=> 4-(Cytidine 5'-diphospho)-2-C-methyl-D-erythritol + Diphosphate (R05633, EC 2.7.7.60). Catalysed by 2-C-methyl-D-erythritol 4-phosphate cytidylyltransferase / 2-C-methyl-D-erythritol 2,4-cyclodiphosphate synthase: ispDF (SPPYR_1944).
Step 4: 4-(Cytidine 5'-diphospho)-2-C-methyl-D-erythritol => 2-Phospho-4-(cytidine 5'-diphospho)-2-C-methyl-D-erythritol. 4-(Cytidine 5'-diphospho)-2-C-methyl-D-erythritol + ATP <=> 2-Phospho-4-(cytidine 5'-diphospho)-2-C-methyl-D-erythritol + ADP (R05634, EC 2.7.1.148). Catalysed by 4-diphosphocytidyl-2-C-methyl-D-erythritol kinase: ispE (SPPYR_1848).
Step 5: 2-Phospho-4-(cytidine 5'-diphospho)-2-C-methyl-D-erythritol => 2-C-Methyl-D-erythritol 2,4-cyclodiphosphate. 2-Phospho-4-(cytidine 5'-diphospho)-2-C-methyl-D-erythritol <=> 2-C-Methyl-D-erythritol 2,4-cyclodiphosphate + CMP (R05637, EC 4.6.1.12). Catalysed by 2-C-methyl-D-erythritol 4-phosphate cytidylyltransferase / 2-C-methyl-D-erythritol 2,4-cyclodiphosphate synthase: ispDF.
Step 6: 2-C-Methyl-D-erythritol 2,4-cyclodiphosphate => 1-Hydroxy-2-methyl-2-butenyl 4-diphosphate. 2-C-Methyl-D-erythritol 2,4-cyclodiphosphate + 2 Reduced ferredoxin <=> 1-Hydroxy-2-methyl-2-butenyl 4-diphosphate + H2O + 2 Oxidized ferredoxin (R08689, EC 1.17.7.1). Catalysed by (E)-4-hydroxy-3-methylbut-2-enyl-diphosphate synthase: SPPYR_3068, SPPYR_3069. Alternatively: 1-Hydroxy-2-methyl-2-butenyl 4-diphosphate + H2O + Oxidized flavodoxin <=> 2-C-Methyl-D-erythritol 2,4-cyclodiphosphate + Reduced flavodoxin (R10859, EC 1.17.7.3). Catalysed by (E)-4-hydroxy-3-methylbut-2-enyl-diphosphate synthase: SPPYR_3068, SPPYR_3069.
Step 7: 1-Hydroxy-2-methyl-2-butenyl 4-diphosphate => Isopentenyl diphosphate. 1-Hydroxy-2-methyl-2-butenyl 4-diphosphate + 2 Reduced ferredoxin + 2 H+ <=> Isopentenyl diphosphate + 2 Oxidized ferredoxin + H2O (R05884, EC 1.17.7.4). Catalysed by 4-hydroxy-3-methylbut-2-en-1-yl diphosphate reductase: ispH (SPPYR_1795).
Step 8: Isopentenyl diphosphate <=> Dimethylallyl diphosphate. Reaction R01123. No gene is listed for this step.

C10-C20 isoprenoid biosynthesis, bacteria (module M00364, partly present):
Step 1: Dimethylallyl diphosphate + Isopentenyl diphosphate => Geranyl diphosphate. Dimethylallyl diphosphate + Isopentenyl diphosphate <=> Diphosphate + Geranyl diphosphate (R01658, EC 2.5.1.1). Catalysed by farnesyl diphosphate synthase: ispA (SPPYR_0518).
Step 2: Geranyl diphosphate + Isopentenyl diphosphate => trans,trans-Farnesyl diphosphate. Geranyl diphosphate + Isopentenyl diphosphate <=> Diphosphate + trans,trans-Farnesyl diphosphate (R02003, EC 2.5.1.10). Catalysed by farnesyl diphosphate synthase: ispA.
Step 3: trans,trans-Farnesyl diphosphate + Isopentenyl diphosphate => Geranylgeranyl diphosphate. Reaction R02061. No gene is listed for this step.

Further reactions:
- Acetyl-CoA <=> Acetoacetyl-CoA. 2 Acetyl-CoA <=> CoA + Acetoacetyl-CoA (R00238, EC 2.3.1.16, 2.3.1.9). Catalysed by acetyl-CoA C-acetyltransferase: SPPYR_0971, SPPYR_0972, phaA (SPPYR_3582), fadA (SPPYR_1915), fadA (SPPYR_2800), SPPYR_2861, SPPYR_3177, SPPYR_1224, SPPYR_1454, thlA (SPPYR_1388), SPPYR_1403.
- Acetoacetyl-CoA + Acetyl-CoA => (S)-3-Hydroxy-3-methylglutaryl-CoA. (S)-3-Hydroxy-3-methylglutaryl-CoA + CoA <=> Acetyl-CoA + H2O + Acetoacetyl-CoA (R01978, EC 2.3.3.10). Catalysed by hydroxymethylglutaryl-CoA synthase: SPPYR_1402.
- 1-Hydroxy-2-methyl-2-butenyl 4-diphosphate => Dimethylallyl diphosphate. Dimethylallyl diphosphate + 2 Oxidized ferredoxin + H2O <=> 1-Hydroxy-2-methyl-2-butenyl 4-diphosphate + 2 Reduced ferredoxin + 2 H+ (R08210, EC 1.17.7.4). Catalysed by 4-hydroxy-3-methylbut-2-en-1-yl diphosphate reductase: ispH.
- trans,trans-Farnesyl diphosphate => di-trans,poly-cis-Undecaprenyl diphosphate. trans,trans-Farnesyl diphosphate + 8 Isopentenyl diphosphate <=> di-trans,poly-cis-Undecaprenyl diphosphate + 8 Diphosphate (R06447, EC 2.5.1.31). Catalysed by undecaprenyl diphosphate synthase: ispU (SPPYR_0831).
- trans,trans-Farnesyl diphosphate => all-trans-Octaprenyl diphosphate. trans,trans-Farnesyl diphosphate + 5 Isopentenyl diphosphate <=> all-trans-Octaprenyl diphosphate + 5 Diphosphate (R09248, EC 2.5.1.90). Catalysed by octaprenyl-diphosphate synthase: ispB (SPPYR_2225).
